Bisphenol degradation in Xenopus tropicalis
Subsystem of Path2Models BMID000000141255, a genome-scale metabolic model of Xenopus tropicalis. It holds 1 reaction and 1 gene.
The model assigns no subsystems; reactions are grouped by the KEGG pathway of their KEGG reaction, so a group may be only a fragment of its pathway. Arrows are two-way because the pipeline did not curate directions.

1. aryl-ester hydrolase, EC 3.1.1.2
   H2O + 4-hydroxyphenyl acetate ⇌ H(+) + acetate + hydroquinone  (intracellular)
   Genes: pon2